# RNA processing > RNA modification > tRNA methylation > tRNA guanosine-methyltransferase (TRM5)

Organism: Spirodela polyrhiza
Source: MapMan bin assignment (PLAZA 5.0)

Genes assigned to this bin (2):
- Spipo0G0103900
- Spipo12G0037000

Identifier: 16.5.7.10
Parent bin: RNA processing > RNA modification > tRNA methylation
